APBB2: predicted functional interactions
Reactome functional interaction network. Organism: Homo sapiens.

APBB2 has a predicted functional interaction (classifier score) with APLP1 (0.91), APP (0.94), HTT (0.88), MAPK8 (0.91).